Glyoxylate and dicarboxylate metabolism - Marinithermus hydrothermalis
KEGG pathway mhd00630
Organism: Marinithermus hydrothermalis (Prokaryotes > Bacteria > Deinococcota > Marinithermus)
The steps and any description are KEGG's general ones. This genome's genes are matched to them by orthology.
Class: Metabolism > Carbohydrate metabolism

Glyoxylate cycle (module M00012, complete in this genome)
(1) Acetyl-CoA + Oxaloacetate <=> Citrate. Citrate + CoA <=> Acetyl-CoA + H2O + Oxaloacetate (R00351, EC 2.3.3.5). Catalysed by 2-methylcitrate synthase: Marky_1069.
(2) Citrate <=> cis-Aconitate. Citrate <=> cis-Aconitate + H2O (R01325, EC 4.2.1.3). Catalysed by aconitate hydratase A / 2-methylisocitrate dehydratase: Marky_1058.
(3) cis-Aconitate <=> Isocitrate. Isocitrate <=> cis-Aconitate + H2O (R01900, EC 4.2.1.3). Catalysed by aconitate hydratase A / 2-methylisocitrate dehydratase: Marky_1058.
(4) Isocitrate => Glyoxylate. Isocitrate <=> Succinate + Glyoxylate (R00479, EC 4.1.3.1). Catalysed by isocitrate/methylisocitrate lyase: Marky_1224.
(5) Acetyl-CoA + Glyoxylate <=> (S)-Malate. (S)-Malate + CoA <=> Acetyl-CoA + H2O + Glyoxylate (R00472, EC 2.3.3.9). Catalysed by malate synthase: Marky_1223.
(6) (S)-Malate <=> Oxaloacetate. (S)-Malate + NAD+ <=> Oxaloacetate + NADH + H+ (R00342, EC 1.1.1.37). Catalysed by malate dehydrogenase: Marky_1259.

Propanoyl-CoA metabolism, propanoyl-CoA => succinyl-CoA (module M00741, partly present)
(1) Propanoyl-CoA => (S)-Methylmalonyl-CoA. Reaction R01859. No gene is listed for this step.
(2) (S)-Methylmalonyl-CoA => (R)-Methylmalonyl-CoA. (R)-Methylmalonyl-CoA <=> (S)-Methylmalonyl-CoA (R02765, EC 5.1.99.1). Catalysed by methylmalonyl-CoA/ethylmalonyl-CoA epimerase: Marky_0409.
(3) (R)-Methylmalonyl-CoA <=> Succinyl-CoA (R00833, EC 5.4.99.2). Catalysed by methylmalonyl-CoA mutase, N-terminal domain: Marky_1004, Marky_1414; methylmalonyl-CoA mutase, C-terminal domain: Marky_1003.

Further reactions
  Acetyl-CoA => Acetoacetyl-CoA. 2 Acetyl-CoA <=> CoA + Acetoacetyl-CoA (R00238, EC 2.3.1.9). Catalysed by acetyl-CoA C-acetyltransferase: Marky_1055.
  (R)-3-Hydroxybutanoyl-CoA => Crotonoyl-CoA. (R)-3-Hydroxybutanoyl-CoA <=> Crotonoyl-CoA + H2O (R03027, EC 4.2.1.55). Catalysed by 3-hydroxybutyryl-CoA dehydratase: Marky_2148.
  (2S)-Ethylmalonyl-CoA <=> (2R)-Ethylmalonyl-CoA (R09979, EC 5.1.99.1). Catalysed by methylmalonyl-CoA/ethylmalonyl-CoA epimerase: Marky_0409.
  Glycolate + Oxygen <=> Glyoxylate + Hydrogen peroxide (R00475, EC 1.1.3.15). Catalysed by glycolate dehydrogenase FAD-linked subunit: Marky_1037; glycolate dehydrogenase FAD-binding subunit: Marky_0417; glycolate dehydrogenase iron-sulfur subunit: Marky_1549.
  Glyoxylate + L-Glutamate => 2-Oxoglutarate + Glycine. Glycine + 2-Oxoglutarate <=> Glyoxylate + L-Glutamate (R00372, EC 2.6.1.44). Catalysed by alanine-glyoxylate transaminase / serine-glyoxylate transaminase / serine-pyruvate transaminase: Marky_1509.
  Glyoxylate => Glycine. L-Alanine + Glyoxylate <=> Pyruvate + Glycine (R00369, EC 2.6.1.44). Catalysed by alanine-glyoxylate transaminase / serine-glyoxylate transaminase / serine-pyruvate transaminase: Marky_1509.
  Glycine => L-Serine. 5,10-Methylenetetrahydrofolate + Glycine + H2O <=> Tetrahydrofolate + L-Serine (R00945, EC 2.1.2.1). Catalysed by glycine hydroxymethyltransferase: Marky_0482.
  L-Serine + Glyoxylate <=> Hydroxypyruvate + Glycine (R00588, EC 2.6.1.45). Catalysed by alanine-glyoxylate transaminase / serine-glyoxylate transaminase / serine-pyruvate transaminase: Marky_1509.
  Hydroxypyruvate => D-Glycerate. D-Glycerate + NAD+ <=> Hydroxypyruvate + NADH + H+ (R01388, EC 1.1.1.26). Catalysed by glyoxylate reductase: Marky_0871.
  Glycine => Ammonia. Glycine + Tetrahydrofolate + NAD+ <=> 5,10-Methylenetetrahydrofolate + Ammonia + CO2 + NADH + H+ (R01221, EC 1.4.1.27). Catalysed by glycine cleavage system P protein (glycine dehydrogenase) subunit 1: Marky_0787; glycine cleavage system P protein (glycine dehydrogenase) subunit 2: Marky_0788; dihydrolipoyl dehydrogenase: Marky_0707, Marky_1857; glycine cleavage system T protein (aminomethyltransferase): Marky_0785; glycine cleavage system H protein: Marky_0786.
  Glycolate => Glyoxylate. Glycolate + Acceptor <=> Glyoxylate + Reduced acceptor (R00476, EC 1.1.99.14). Catalysed by glycolate dehydrogenase FAD-linked subunit: Marky_1037; glycolate dehydrogenase FAD-binding subunit: Marky_0417; glycolate dehydrogenase iron-sulfur subunit: Marky_1549.
  Glycolate <=> Glyoxylate. Glycolate + NAD+ <=> Glyoxylate + NADH + H+ (R00717, EC 1.1.1.26). Catalysed by glyoxylate reductase: Marky_0871.
  L-Glutamate => L-Glutamine. ATP + L-Glutamate + Ammonia <=> ADP + Orthophosphate + L-Glutamine (R00253, EC 6.3.1.2). Catalysed by glutamine synthetase: Marky_1019.
  L-Glutamine + 2-Oxoglutarate => L-Glutamate. 2 L-Glutamate + 2 Oxidized ferredoxin <=> L-Glutamine + 2-Oxoglutarate + 2 Reduced ferredoxin + 2 H+ (R00021, EC 1.4.7.1). Catalysed by glutamate synthase (ferredoxin): Marky_1283.
  D-Glycerate => 2-Phospho-D-glycerate. D-Glycerate + ATP <=> 2-Phospho-D-glycerate + ADP (R08572, EC 2.7.1.165). Catalysed by glycerate 2-kinase: Marky_0679.
  Acetate => Acetyl-CoA. ATP + Acetate + CoA <=> AMP + Diphosphate + Acetyl-CoA (R00235, EC 6.2.1.1). Catalysed by acetyl-CoA synthetase: Marky_1370, Marky_1612, Marky_1817, Marky_1818.
  N-Formylderivatives => Formate. L-Formylkynurenine + H2O <=> Formate + L-Kynurenine (R01959, EC 3.5.1.9). Catalysed by arylformamidase: Marky_1513.
  meso-Tartaric acid <=> 2-Hydroxy-3-oxosuccinate. meso-Tartaric acid + NAD+ <=> 2-Hydroxy-3-oxosuccinate + NADH + H+ (R02545, EC 1.1.1.93). Catalysed by tartrate dehydrogenase/decarboxylase / D-malate dehydrogenase: Marky_0946.
  (R,R)-Tartaric acid <=> 2-Hydroxy-3-oxosuccinate. (R,R)-Tartaric acid + NAD+ <=> 2-Hydroxy-3-oxosuccinate + NADH + H+ (R06180, EC 1.1.1.93). Catalysed by tartrate dehydrogenase/decarboxylase / D-malate dehydrogenase: Marky_0946.

Modules complete in this genome
  Glyoxylate cycle (M00012)
  Glycine cleavage system (M00621)
